MapMan bin: Cellular respiration > tricarboxylic acid cycle > fumarase
Species: Oryza sativa Kitaake
Database: MapMan bin assignment (PLAZA 5.0)
Identifier: 2.3.7
Parent bin: Cellular respiration > tricarboxylic acid cycle

Genes assigned to this bin (1):
- OsKitaake03g171000
